Organism: Schrenkiella parvula
Source: MapMan bin assignment (PLAZA 5.0)

CTDK-I protein kinase complex (4):
Sp2g10000, Sp7g18170, Sp6g33160, Sp2g28050

Group-I phosphatase (2):
Sp7g19780, Sp6g40600

Phosphatase (1):
Sp6g19670

Group-III phosphatase (2):
Sp2g11260, Sp6g31740

MapMan bin: RNA biosynthesis > RNA polymerase II-dependent transcription > RNA polymerase-II phosphorylation/dephosphorylation
Identifier: 15.3.2
Parent bin: RNA biosynthesis > RNA polymerase II-dependent transcription
Child terms with annotated genes: RNA biosynthesis > RNA polymerase II-dependent transcription > RNA polymerase-II phosphorylation/dephosphorylation > CTDK-I protein kinase complex (4); RNA biosynthesis > RNA polymerase II-dependent transcription > RNA polymerase-II phosphorylation/dephosphorylation > group-I phosphatase (2); RNA biosynthesis > RNA polymerase II-dependent transcription > RNA polymerase-II phosphorylation/dephosphorylation > group-II phosphatase (1); RNA biosynthesis > RNA polymerase II-dependent transcription > RNA polymerase-II phosphorylation/dephosphorylation > group-III phosphatase (2)
